Organism: Lactuca sativa
Source: MapMan bin assignment (PLAZA 5.0)

Genes assigned to this bin (1):
- Lsat_1_v5_gn_2_127741

MapMan bin: Lipid metabolism > sphingolipid biosynthesis > ceramide kinase
Identifier: 5.4.13
Parent bin: Lipid metabolism > sphingolipid biosynthesis
